EMBL GEMs Clostridium hungatei DSM 14427: Methylglyoxal Metabolism
Organism: Clostridium hungatei DSM 14427
5 reactions and 8 genes.
The model file names no subsystems; reactions are grouped by the subsystem or pathway that their identifiers have in BiGG, VMH, KEGG or MetaCyc, so a group may be only a fragment of its pathway.

1. Hydroxyacylglutathione hydrolase (GLYOX), EC 3.1.2.6
   H2O + (R)-S-Lactoylglutathione => Reduced glutathione + H+ + D-Lactate  (cytosol)
   Genes: WP_080065095.1

2. Methylglyoxal synthase (MGSA), EC 4.2.3.3
   Dihydroxyacetone phosphate => Methylglyoxal + Phosphate  (cytosol)
   Genes: WP_080065794.1 or WP_080066136.1 or WP_080066297.1 (can also be spontaneous)

3. Aldose reductase (methylglyoxal) (ALR2), EC 1.1.1.-
   H+ + Methylglyoxal + NADPH => Acetol + NADP+  (cytosol)
   Genes: WP_080064133.1 or WP_080064309.1 or WP_080065376.1

4. D-Lactaldehyde:NAD+ 1-oxidoreductase (LALDO2x), EC 1.1.1.79
   H+ + Methylglyoxal + NADH => D-Lactaldehyde + NAD+  (cytosol)
   Genes: WP_080065455.1

5. Lacaldehyde reductase (R-propane-1,2-diol forming) (LCARR), EC 1.1.1.77
   H+ + D-Lactaldehyde + NADH <=> (R)-Propane-1,2-diol + NAD+  (cytosol)

Genes: WP_080064133.1, WP_080064309.1, WP_080065376.1, WP_080065095.1, WP_080065455.1, WP_080065794.1, WP_080066136.1, WP_080066297.1